AMP biosynthesis via salvage pathway in Hamiltosporidium magnivora

Class: Purine metabolism. Proteins placed by automatic annotation (unreviewed entries).

Sub-pathway: AMP from adenosine
Step 1 of 1: adenosine kinase (EC 2.7.1.20). Genes: CWI36_0081p0040 (A0A4Q9LL37)
  adenosine + ATP = AMP + ADP + H(+) [RHEA:20824]
